Glutathione biosynthesis in Eremococcus coleocola ACS-139-V-Col8

Class: Sulfur metabolism. Proteins placed by automatic annotation (unreviewed entries).

Sub-pathway: glutathione from L-cysteine and L-glutamate
Step 1 of 2: glutamate--cysteine ligase (EC 6.3.2.2). Genes: gshAB (HMPREF9257_0463, E4KRG2)
  L-cysteine + L-glutamate + ATP = gamma-L-glutamyl-L-cysteine + ADP + phosphate + H(+) [RHEA:13285]
